# Amino acid metabolism > degradation > arginine > urease accessory protein activities > urease accessory protein (ureF)

Organism: Glycine max
Source: MapMan bin assignment (PLAZA 5.0)

Genes assigned to this bin (2):
- LOC100797024 (urease accessory protein F)
- LOC547960 (urease accessory protein UreF)

Identifier: 4.2.1.3.2
Parent bin: Amino acid metabolism > degradation > arginine > urease accessory protein activities
